# Selenocompound metabolism - Streptomyces viridifaciens
KEGG pathway svr00450
Organism: Streptomyces viridifaciens (Prokaryotes > Bacteria > Actinomycetota > Streptomyces)
The steps and any description are KEGG's general ones. This genome's genes are matched to them by orthology.
Class: Metabolism > Metabolism of other amino acids

[Reactions]
  L-Selenocysteine => L-Alanine + Hydrogen selenide. L-Selenocysteine + Reduced acceptor <=> Hydrogen selenide + L-Alanine + Acceptor (R03599, EC 4.4.1.16). Catalysed by cysteine desulfurase / selenocysteine lyase: CP971_09320, CP971_11435, sufS (CP971_31690).
  Selenate => Adenylyl selenate. ATP + Selenate <=> Diphosphate + Adenylyl selenate (R04929, EC 2.7.7.4). Catalysed by sulfate adenylyltransferase subunit 1: CP971_25405; sulfate adenylyltransferase subunit 2: cysD (CP971_25410).
  L-Selenocysteine => L-Selenocystathionine. O-Phosphorylhomoserine + L-Selenocysteine <=> L-Selenocystathionine + Orthophosphate (R04944, EC 2.5.1.48). Catalysed by cystathionine gamma-synthase: CP971_13300.
  L-Selenocystathionine => Selenohomocysteine. L-Selenocystathionine + H2O <=> Selenohomocysteine + Ammonia + Pyruvate (R04941, EC 4.4.1.13). Catalysed by cysteine-S-conjugate beta-lyase: CP971_05365.
  Selenohomocysteine => L-Selenomethionine. Selenohomocysteine + 5-Methyltetrahydropteroyltri-L-glutamate <=> L-Selenomethionine + Tetrahydropteroyltri-L-glutamate (R09365, EC 2.1.1.13, 2.1.1.14). Catalysed by 5-methyltetrahydrofolate--homocysteine methyltransferase: metH (CP971_26445); 5-methyltetrahydropteroyltriglutamate--homocysteine methyltransferase: CP971_32450.
  L-Selenomethionine => Selenomethionyl-tRNA(Met). ATP + L-Selenomethionine + tRNA(Met) <=> AMP + Diphosphate + Selenomethionyl-tRNA(Met) (R04773, EC 6.1.1.10). Catalysed by methionyl-tRNA synthetase: CP971_13615, CP971_15580, CP971_29845.
  L-Selenocysteine => L-Selenocystathionine. O-Succinyl-L-homoserine + L-Selenocysteine <=> L-Selenocystathionine + Succinate (R04946, EC 2.5.1.48). Catalysed by cystathionine gamma-synthase: CP971_13300.
  Selenite => Hydrogen selenide. Hydrogen selenide + 3 NADP+ + 3 H2O <=> Selenite + 3 NADPH + 5 H+ (R03596, EC 1.8.1.9). Catalysed by thioredoxin reductase (NADPH): trxB (CP971_16510), CP971_32515.
  Methylselenic acid => Methaneselenol. 2 NADPH + 2 H+ + Methylselenic acid <=> 2 NADP+ + 2 H2O + Methaneselenol (R09372, EC 1.8.1.9). Catalysed by thioredoxin reductase (NADPH): trxB, CP971_32515.
